Shoot gravitropism: development, growth, and architecture of shoot in response to gravity

Organism: Vigna angularis
Source: Plant Reactome R-VAN-9924422; GO: gravitropism (GO:0009630)

Inferred computationally, by protein orthology, from the curated rice pathway; names of forms and residue numbers follow that pathway's proteins.

Part of: Gravitropism under normal or artificial gravity environments
Child pathways:
- Gravity sensing and statolith sedimentation
- Strigolactone signaling
- Strigolactone-mediated axillary bud dormancy and suppression of tillering
- Shoot (tiller) formation and regulation of tiller angle

Participating genes (sub-pathways included) (45): LOC108320594, LOC108321824, LOC108322090, LOC108325193, LOC108325399, LOC108325569, LOC108325940, LOC108328223, LOC108328363, LOC108328756, LOC108329497, LOC108329849, LOC108331151, LOC108331452, LOC108331855, LOC108332196, LOC108336248, LOC108338969, LOC108341826, LOC108347939, LR48_Vigan01g187300, LR48_Vigan01g333700, LR48_Vigan02g058600, LR48_Vigan02g164000, LR48_Vigan03g214800, LR48_Vigan03g263700, LR48_Vigan03g298000, LR48_Vigan04g007900, LR48_Vigan04g034200, LR48_Vigan05g017200, LR48_Vigan05g223000, LR48_Vigan06g014100, LR48_Vigan06g041400, LR48_Vigan06g041500, LR48_Vigan06g042200, LR48_Vigan06g064900, LR48_Vigan07g060200, LR48_Vigan07g115800, LR48_Vigan07g255900, LR48_Vigan08g200500, LR48_Vigan09g125300, LR48_Vigan10g218500, LR48_Vigan11g053000, LR48_Vigan635s011400, VaPIN2